# Cell division > DNA replication > organelle machinery > DNA gyrase complex > subunit A

Organism: Cucumis sativus
Source: MapMan bin assignment (MapMan store resource 536)

Genes assigned to this bin (1):
- csav3_6g035790

Identifier: 13.1.6.3.1
Parent bin: Cell division > DNA replication > organelle machinery > DNA gyrase complex
